Sulfur relay system - Aquaspirillum sp. LM1
KEGG pathway aql04122
Organism: Aquaspirillum sp. LM1 (Prokaryotes > Bacteria > Betaproteobacteria > Aquaspirillum)
The steps and any description are KEGG's general ones. This genome's genes are matched to them by orthology.
Only part of this genome's gene assignments is listed here.
Class: Genetic Information Processing > Folding, sorting and degradation

[Interactions and regulation (reference wiring, genes placed by orthology)]
  BXU06_12585 [iscS]/BXU06_13250 [iscS] activates BXU06_00660 [TST].
  BXU06_12585 [iscS]/BXU06_13250 [iscS] activates BXU06_00075 [moeB].

[Genes]
  BXU06_07260: tRNA 2-thiouridine(34) synthase MnmA [K00566; EC 2.8.1.13]
  BXU06_00660: sulfurtransferase [K01011; EC 2.8.1.1, 2.8.1.2]
  BXU06_16670: molybdenum cofactor biosynthesis protein MoaE [K03635; EC 2.8.1.12]
  BXU06_14060: molybdenum cofactor biosynthesis protein C [K03637; EC 4.6.1.17]
  BXU06_03370: cyclic pyranopterin phosphate synthase MoaA [K03639; EC 4.1.99.22]
  BXU06_09915: cyclic pyranopterin phosphate synthase MoaA [K03639; EC 4.1.99.22]
  BXU06_08995: molybdopterin adenylyltransferase [K03831; EC 2.7.7.75]
  BXU06_12585: IscS subfamily cysteine desulfurase [K04487; EC 2.8.1.7]
  BXU06_13250: cysteine desulfurase NifS [K04487; EC 2.8.1.7]
  BXU06_00075: molybdopterin-synthase adenylyltransferase MoeB [K21029; EC 2.7.7.80]
